Protein lipoylation via endogenous pathway in Spiribacter vilamensis

Class: Protein modification. Proteins placed by automatic annotation (unreviewed entries).

Sub-pathway: protein N(6)-(lipoyl)lysine from octanoyl-[acyl-carrier-protein]
Step 1 of 2: lipoyl(octanoyl) transferase (EC 2.3.1.181). Genes: lipB (EV698_0067, A0A4Q8CY78)
  octanoyl-[ACP] + L-lysyl-[protein] = N(6)-octanoyl-L-lysyl-[protein] + holo-[ACP] + H(+) [RHEA:17665]
Step 2 of 2: lipoyl synthase (EC 2.8.1.8). Genes: lipA (EV698_1518, A0A4Q8D1P6)
  [[Fe-S] cluster scaffold protein carrying a second [4Fe-4S](2+) cluster] + N(6)-octanoyl-L-lysyl-[protein] + 2 oxidized [2Fe-2S]-[ferredoxin] + 2 S-adenosyl-L-methionine + 4 H(+) = [[Fe-S] cluster scaffold protein] + N(6)-[(R)-dihydrolipoyl]-L-lysyl-[protein] + 4 Fe(3+) + 2 hydrogen sulfide + 2 5'-deoxyadenosine + 2 L-methionine + 2 reduced [2Fe-2S]-[ferredoxin] [RHEA:16585]
